Pathway: Oxidative phosphorylation - Shewanella decolorationis
KEGG pathway sdeo00190
Organism: Shewanella decolorationis (Prokaryotes > Bacteria > other Gammaproteobacteria > Shewanella)
Projected from a reference pathway through KEGG orthologs, so not all of it need apply to this organism.
Class: Metabolism > Energy metabolism

[Reactions]
  Succinate + Quinone => Fumarate + Hydroquinone. Quinone + Succinate <=> Hydroquinone + Fumarate (R02164, EC 1.3.5.1). Catalysed by succinate dehydrogenase flavoprotein subunit: D0436_02860; succinate dehydrogenase flavoprotein subunit: sdhA (D0436_09485); succinate dehydrogenase iron-sulfur subunit: D0436_09490; succinate dehydrogenase cytochrome b subunit: sdhC (D0436_09475); succinate dehydrogenase membrane anchor subunit: sdhD (D0436_09480); succinate dehydrogenase iron-sulfur subunit: D0436_02865; succinate dehydrogenase subunit C: D0436_02850, D0436_02855.

[Other genes on the map]
  D0436_15560: NAD(P)/FAD-dependent oxidoreductase [K03885; EC 1.6.5.9]
  D0436_16975: NAD(P)/FAD-dependent oxidoreductase [K03885; EC 1.6.5.9]
  petA (D0436_03860): ubiquinol-cytochrome c reductase iron-sulfur subunit [K00411; EC 7.1.1.8]
  D0436_03865: cytochrome bc complex cytochrome b subunit [K00412]
  D0436_03870: cytochrome c1 [K00413]
  cyoE (D0436_20980): heme o synthase [K02257; EC 2.5.1.141]
  cyoE (D0436_21270): heme o synthase [K02257; EC 2.5.1.141]
  cyoD (D0436_21265): cytochrome o ubiquinol oxidase subunit IV [K02300]
  D0436_20955: cytochrome c oxidase subunit 3 [K02276; EC 7.1.1.9]
  ctaD (D0436_20945): cytochrome c oxidase subunit I [K02274; EC 7.1.1.9]
  coxB (D0436_20940): cytochrome c oxidase subunit II [K02275; EC 7.1.1.9]
  D0436_20950: cytochrome c oxidase assembly protein [K02258]
  D0436_20975: COX15/CtaA family protein [K02259; EC 1.17.99.9]
  ccoN (D0436_10740): cytochrome-c oxidase, cbb3-type subunit I [K00404; EC 7.1.1.9]
  ccoO (D0436_10735): cytochrome-c oxidase, cbb3-type subunit II [K00405]
  D0436_10730: cbb3-type cytochrome c oxidase subunit 3 [K00407]
  ccoP (D0436_10725): cytochrome-c oxidase, cbb3-type subunit III [K00406]
  cyoC (D0436_21260): cytochrome o ubiquinol oxidase subunit III [K02299]
  cyoB (D0436_21255): cytochrome o ubiquinol oxidase subunit I [K02298; EC 7.1.1.3]
  cyoA (D0436_21250): ubiquinol oxidase subunit II [K02297; EC 7.1.1.3]
  D0436_06085: cytochrome ubiquinol oxidase subunit I [K00425; EC 7.1.1.7]
  D0436_07390: cytochrome ubiquinol oxidase subunit I [K00425; EC 7.1.1.7]
  cydB (D0436_06080): cytochrome d ubiquinol oxidase subunit II [K00426; EC 7.1.1.7]
  cydB (D0436_07395): cytochrome d ubiquinol oxidase subunit II [K00426; EC 7.1.1.7]
  cydX (D0436_07400): cytochrome bd-I oxidase subunit CydX [K00424; EC 7.1.1.7]
  atpA (D0436_00040): F0F1 ATP synthase subunit alpha [K02111; EC 7.1.2.2, 7.2.2.1]
  atpD (D0436_00030): F0F1 ATP synthase subunit beta [K02112; EC 7.1.2.2, 7.2.2.1]
  atpG (D0436_00035): F0F1 ATP synthase subunit gamma [K02115]
  atpH (D0436_00045): F0F1 ATP synthase subunit delta [K02113]
  atpC (D0436_00025): F0F1 ATP synthase subunit epsilon [K02114]
  atpB (D0436_00060): F0F1 ATP synthase subunit A [K02108]
  atpF (D0436_00050): F0F1 ATP synthase subunit B [K02109]
  atpE (D0436_00055): F0F1 ATP synthase subunit C [K02110]
  D0436_19935: manganese-dependent inorganic pyrophosphatase [K15986; EC 3.6.1.1]
  ppk1 (D0436_12845): polyphosphate kinase 1 [K00937; EC 2.7.4.1]

[Modules complete in this genome]
  Cytochrome c oxidase, cbb3-type (M00156)
  Cytochrome bd ubiquinol oxidase (M00153)
  Succinate dehydrogenase, prokaryotes (M00149)
  Cytochrome bc1 complex respiratory unit (M00151)
  Cytochrome c oxidase, prokaryotes (M00155)
  Cytochrome o ubiquinol oxidase (M00417)
  F-type ATPase, prokaryotes and chloroplasts (M00157)
